C5-Branched dibasic acid metabolism - Vidua macroura (Pin-tailed whydah)
KEGG pathway vmc00660
Organism: Vidua macroura (Pin-tailed whydah) (Eukaryotes > Animals > Birds > Passeriformes)
Projected from a reference pathway through KEGG orthologs, so not all of it need apply to this organism.
Only part of this genome's gene assignments is listed here.
Class: Metabolism > Carbohydrate metabolism

## Reactions
* cis-Aconitate => Itaconate. cis-Aconitate <=> Itaconate + CO2 (R02243, EC 4.1.1.6). Catalysed by aconitate decarboxylase: ACOD1 (128804375), 128814559.
